# Galactose metabolism - Klebsiella pneumoniae subsp. pneumoniae KPNIH30
KEGG pathway kpw00052
Organism: Klebsiella pneumoniae subsp. pneumoniae KPNIH30 (Prokaryotes > Bacteria > Enterobacteria > Klebsiella)
Projected from a reference pathway through KEGG orthologs, so not all of it need apply to this organism.
Class: Metabolism > Carbohydrate metabolism

## Galactose degradation, Leloir pathway, galactose => alpha-D-glucose-1P (module M00632, complete in this genome)
Step 1: D-Galactose <=> alpha-D-Galactose (R10619, EC 5.1.3.3). Catalysed by aldose 1-epimerase: galM (KPNIH30_08220).
Step 2: alpha-D-Galactose => alpha-D-Galactose 1-phosphate. ATP + alpha-D-Galactose <=> ADP + alpha-D-Galactose 1-phosphate (R01092, EC 2.7.1.6). Catalysed by galactokinase: KPNIH30_08225.
Step 3: alpha-D-Galactose 1-phosphate + UDP-glucose <=> UDP-alpha-D-galactose + D-Glucose 1-phosphate. UDP-glucose + alpha-D-Galactose 1-phosphate <=> D-Glucose 1-phosphate + UDP-alpha-D-galactose (R00955, EC 2.7.7.12). Catalysed by UDPglucose--hexose-1-phosphate uridylyltransferase: KPNIH30_08230.
Step 4: UDP-alpha-D-galactose <=> UDP-glucose. UDP-glucose <=> UDP-alpha-D-galactose (R00291, EC 5.1.3.2). Catalysed by UDP-glucose 4-epimerase: KPNIH30_08235.

## Galactonate degradation, De Ley-Doudoroff pathway, galactonate => glycerate-3P (module M00552, complete in this genome)
Step 1: D-Galactonate => 2-Dehydro-3-deoxy-D-galactonate. D-Galactonate <=> 2-Dehydro-3-deoxy-D-galactonate + H2O (R03033, EC 4.2.1.6). Catalysed by galactonate dehydratase: KPNIH30_26540.
Step 2: 2-Dehydro-3-deoxy-D-galactonate => 2-Dehydro-3-deoxy-6-phospho-D-galactonate. ATP + 2-Dehydro-3-deoxy-D-galactonate <=> ADP + 2-Dehydro-3-deoxy-6-phospho-D-galactonate (R03387, EC 2.7.1.58). Catalysed by 2-dehydro-3-deoxygalactonokinase: KPNIH30_03475, KPNIH30_26550.
Step 3: 2-Dehydro-3-deoxy-6-phospho-D-galactonate => D-Glyceraldehyde 3-phosphate. 2-Dehydro-3-deoxy-6-phospho-D-galactonate <=> Pyruvate + D-Glyceraldehyde 3-phosphate (R01064, EC 4.1.2.21). Catalysed by 2-dehydro-3-deoxyphosphogalactonate aldolase: KPNIH30_03480, KPNIH30_26545.
Step 4: D-Glyceraldehyde 3-phosphate => 3-Phospho-D-glyceroyl phosphate. D-Glyceraldehyde 3-phosphate + Orthophosphate + NAD+ <=> 3-Phospho-D-glyceroyl phosphate + NADH + H+ (R01061, EC 1.2.1.12). Catalysed by glyceraldehyde 3-phosphate dehydrogenase (phosphorylating): KPNIH30_10885, KPNIH30_12490, KPNIH30_13665.
Step 5: 3-Phospho-D-glyceroyl phosphate => 3-Phospho-D-glycerate. ATP + 3-Phospho-D-glycerate <=> ADP + 3-Phospho-D-glyceroyl phosphate (R01512, EC 2.7.2.3). Catalysed by phosphoglycerate kinase: KPNIH30_22265.

## Further reactions
UDP-alpha-D-galactose <=> UDP-alpha-D-galactofuranose (R00505, EC 5.4.99.9). Catalysed by UDP-galactopyranose mutase: KPNIH30_17940.
D-Tagatose <=> D-Tagatose 6-phosphate. ATP + D-Tagatose <=> ADP + D-Tagatose 6-phosphate (R02927, EC 2.7.1.101). Catalysed by tagatose kinase: KPNIH30_23560.
D-Tagatose 6-phosphate <=> D-Tagatose 1,6-bisphosphate. D-Tagatose 6-phosphate + ATP <=> D-Tagatose 1,6-bisphosphate + ADP (R03236, EC 2.7.1.11). Catalysed by 6-phosphofructokinase 1: KPNIH30_00240, KPNIH30_00395; 6-phosphofructokinase 2: KPNIH30_16145.
D-Tagatose 1,6-bisphosphate <=> Glycerone phosphate + D-Glyceraldehyde 3-phosphate (R01069, EC 4.1.2.40). Catalysed by tagatose 1,6-diphosphate aldolase GatY/KbaY: kbaY (KPNIH30_23575); D-tagatose-1,6-bisphosphate aldolase subunit GatZ/KbaZ: KPNIH30_23595.
D-Tagatose 6-phosphate <=> D-Tagatose 1,6-bisphosphate. CTP + D-Tagatose 6-phosphate <=> CDP + D-Tagatose 1,6-bisphosphate (R03237, EC 2.7.1.11). Catalysed by 6-phosphofructokinase 1: KPNIH30_00240, KPNIH30_00395; 6-phosphofructokinase 2: KPNIH30_16145.
D-Tagatose 6-phosphate <=> D-Tagatose 1,6-bisphosphate. UTP + D-Tagatose 6-phosphate <=> UDP + D-Tagatose 1,6-bisphosphate (R03238, EC 2.7.1.11). Catalysed by 6-phosphofructokinase 1: KPNIH30_00240, KPNIH30_00395; 6-phosphofructokinase 2: KPNIH30_16145.
D-Tagatose 6-phosphate <=> D-Tagatose 1,6-bisphosphate. ITP + D-Tagatose 6-phosphate <=> IDP + D-Tagatose 1,6-bisphosphate (R03239, EC 2.7.1.11). Catalysed by 6-phosphofructokinase 1: KPNIH30_00240, KPNIH30_00395; 6-phosphofructokinase 2: KPNIH30_16145.
Galactitol => Galactitol 1-phosphate. Galactitol + Protein N(pi)-phospho-L-histidine <=> Galactitol 1-phosphate + Protein histidine (R05570, EC 2.7.1.200). Catalysed by galactitol PTS system EIIA component: KPNIH30_23600; galactitol PTS system EIIB component: KPNIH30_23605; galactitol PTS system EIIC component: gatC (KPNIH30_05215), KPNIH30_23610.
Galactitol 1-phosphate => D-Tagatose 6-phosphate. Galactitol 1-phosphate + NAD+ <=> D-Tagatose 6-phosphate + NADH + H+ (R05571, EC 1.1.1.251). Catalysed by galactitol-1-phosphate 5-dehydrogenase: KPNIH30_23615.
D-Galactose <=> D-Tagatose (R13545, EC 5.3.1.4). Catalysed by L-arabinose isomerase: KPNIH30_04135.
Lactose => alpha-D-Glucose + D-Galactose. Lactose + H2O <=> alpha-D-Glucose + D-Galactose (R01678, EC 3.2.1.23). Catalysed by beta-galactosidase: lacZ (KPNIH30_13090).
alpha-D-Glucose <=> alpha-D-Glucose 6-phosphate. ATP + alpha-D-Glucose <=> ADP + alpha-D-Glucose 6-phosphate (R01786, EC 2.7.1.2). Catalysed by glucokinase: glk (KPNIH30_19235).
Galactan => D-Galactose. Galactan + H2O <=> D-Galactose + Galactan (R01105, EC 3.2.1.23). Catalysed by beta-galactosidase: lacZ; beta-galactosidase: KPNIH30_06040.
alpha-D-Galactosyl-(1->3)-1D-myo-inositol <=> D-Galactose + myo-Inositol. alpha-D-Galactosyl-(1->3)-1D-myo-inositol + H2O <=> myo-Inositol + D-Galactose (R01194, EC 3.2.1.22). Catalysed by alpha-galactosidase: KPNIH30_01895; alpha-galactosidase: KPNIH30_00295.
Raffinose => Sucrose. Raffinose + H2O <=> D-Galactose + Sucrose (R01103, EC 3.2.1.22). Catalysed by alpha-galactosidase: KPNIH30_01895; alpha-galactosidase: KPNIH30_00295.
Sucrose => D-Glucose + D-Fructose. Sucrose + H2O <=> D-Fructose + D-Glucose (R00801, EC 3.2.1.20, 3.2.1.26). Catalysed by alpha-glucosidase: KPNIH30_05590, KPNIH30_08675; beta-fructofuranosidase: KPNIH30_06835, KPNIH30_21760.
Raffinose => Melibiose. Raffinose + H2O <=> Melibiose + D-Fructose (R02410, EC 3.2.1.26). Catalysed by beta-fructofuranosidase: KPNIH30_06835, KPNIH30_21760.
Melibiose => D-Galactose + D-Glucose. Melibiose + H2O <=> D-Galactose + D-Glucose (R01101, EC 3.2.1.22). Catalysed by alpha-galactosidase: KPNIH30_01895; alpha-galactosidase: KPNIH30_00295.
Stachyose => D-Galactose + Raffinose. Stachyose + H2O <=> Raffinose + D-Galactose (R03634, EC 3.2.1.22). Catalysed by alpha-galactosidase: KPNIH30_01895; alpha-galactosidase: KPNIH30_00295.
Stachyose => D-Gal alpha 1->6D-Gal alpha 1->6D-Glucose. Stachyose + H2O <=> D-Gal alpha 1->6D-Gal alpha 1->6D-Glucose + D-Fructose (R03635, EC 3.2.1.26). Catalysed by beta-fructofuranosidase: KPNIH30_06835, KPNIH30_21760.
D-Gal alpha 1->6D-Gal alpha 1->6D-Glucose => Melibiose + D-Galactose. D-Gal alpha 1->6D-Gal alpha 1->6D-Glucose + H2O <=> D-Galactose + Melibiose (R05549, EC 3.2.1.22). Catalysed by alpha-galactosidase: KPNIH30_01895; alpha-galactosidase: KPNIH30_00295.
D-Glucose 1-phosphate <=> UDP-glucose. UTP + D-Glucose 1-phosphate <=> Diphosphate + UDP-glucose (R00289, EC 2.7.7.9). Catalysed by UTP--glucose-1-phosphate uridylyltransferase: KPNIH30_16260, KPNIH30_18070.
D-Glucose 1-phosphate <=> alpha-D-Glucose 6-phosphate (R00959, EC 5.4.2.2). Catalysed by phosphoglucomutase: KPNIH30_07950.
3-beta-D-Galactosyl-sn-glycerol <=> Glycerol + D-Galactose. 3-beta-D-Galactosyl-sn-glycerol + H2O <=> D-Galactose + Glycerol (R01104, EC 3.2.1.22). Catalysed by alpha-galactosidase: KPNIH30_01895; alpha-galactosidase: KPNIH30_00295.
Epimelibiose <=> D-Mannose + D-Galactose. Epimelibiose + H2O <=> D-Mannose + D-Galactose (R01329, EC 3.2.1.22). Catalysed by alpha-galactosidase: KPNIH30_01895; alpha-galactosidase: KPNIH30_00295.
Melibiitol <=> D-Sorbitol + D-Galactose. Melibiitol + H2O <=> D-Sorbitol + D-Galactose (R02926, EC 3.2.1.22). Catalysed by alpha-galactosidase: KPNIH30_01895; alpha-galactosidase: KPNIH30_00295.

## Compounds on the reference map, across all species
UDP-glucose; D-Glucose; UDP-alpha-D-galactose; D-Fructose 6-phosphate; Sucrose; D-Fructose; D-Glucose 1-phosphate; Glycerone phosphate; Glycerol; D-Glyceraldehyde 3-phosphate; D-Galactose; myo-Inositol; D-Mannose; Lactose; alpha-D-Glucose; alpha-D-Galactose 1-phosphate; Raffinose; D-Glyceraldehyde; alpha-D-Glucose 6-phosphate; D-Sorbitol; D-Tagatose; D-Galactonate; alpha-D-Galactose; D-Tagatose 6-phosphate; D-Galactose 6-phosphate; N-Acetyl-D-galactosamine; 2-Dehydro-3-deoxy-D-galactonate; alpha-D-Galactosyl-(1->3)-1D-myo-inositol; 2-Dehydro-3-deoxy-6-phospho-D-galactonate; Stachyose; Galactitol; D-Galactosamine; D-Galactono-1,5-lactone; D-Galactono-1,4-lactone; UDP-alpha-D-galactofuranose; D-Tagatose 1,6-bisphosphate; Lactose 6'-phosphate; Melibiitol; Epimelibiose; 3-beta-D-Galactosyl-sn-glycerol; Melibiose; D-Gal alpha 1->6D-Gal alpha 1->6D-Glucose; Galactan; Galactitol 1-phosphate; N-Acetyl-D-galactosamine 6-phosphate; D-Galactosamine 6-phosphate

## Modules complete in this genome
Galactonate degradation, De Ley-Doudoroff pathway, galactonate => glycerate-3P (M00552)
Galactose degradation, Leloir pathway, galactose => alpha-D-glucose-1P (M00632)
UDP-Gal biosynthesis, Gal => UDP-Gal (M00554)
UDP-Galf biosynthesis, UDP-Glc => UDP-Galf (M01004)

## Related pathways
Glycolysis / Gluconeogenesis; Pentose phosphate pathway; Pentose and glucuronate interconversions; Fructose and mannose metabolism; Amino sugar and nucleotide sugar metabolism
